Organism: Rahnella woolbedingensis. Proteins placed by automatic annotation (unreviewed entries).

Sub-pathway: 4-methyl-5-(2-phosphoethyl)-thiazole from 5-(2-hydroxyethyl)-4-methylthiazole
Step 1 of 1: hydroxyethylthiazole kinase (EC 2.7.1.50). Genes: thiM (D6C13_04880, A0A419NC57)
  5-(2-hydroxyethyl)-4-methylthiazole + ATP = 4-methyl-5-(2-phosphooxyethyl)-thiazole + ADP + H(+) [RHEA:24212]

Sub-pathway: thiamine phosphate from 4-amino-2-methyl-5-diphosphomethylpyrimidine and 4-methyl-5-(2-phosphoethyl)-thiazole
Step 1 of 1: thiamine phosphate synthase (EC 2.5.1.3). Genes: thiE (D6C13_23720, A0A419N2E3)
  4-methyl-5-(2-phosphooxyethyl)-thiazole + 4-amino-2-methyl-5-(diphosphooxymethyl)pyrimidine + H(+) = thiamine phosphate + diphosphate [RHEA:22328]
  2-(2-carboxy-4-methylthiazol-5-yl)ethyl phosphate + 4-amino-2-methyl-5-(diphosphooxymethyl)pyrimidine + 2 H(+) = thiamine phosphate + CO2 + diphosphate [RHEA:47848]
  2-[(2R,5Z)-2-carboxy-4-methylthiazol-5(2H)-ylidene]ethyl phosphate + 4-amino-2-methyl-5-(diphosphooxymethyl)pyrimidine + 2 H(+) = thiamine phosphate + CO2 + diphosphate [RHEA:47844]

Sub-pathway: thiamine phosphate from thiamine
Step 1 of 1: thiamine kinase (EC 2.7.1.89). Genes: thiK (D6C13_23515, A0A419N2G5)
  thiamine + ATP = thiamine phosphate + ADP + H(+) [RHEA:12012]

Sub-pathway: thiamine diphosphate from thiamine phosphate
Step 1 of 1: thiamine-phosphate kinase (EC 2.7.4.16). Genes: thiL (D6C13_15145, A0A419N6Z0)
  thiamine phosphate + ATP = thiamine diphosphate + ADP [RHEA:15913]

Not placed at a step:
Member: tRNA uracil 4-sulfurtransferase (EC 2.8.1.4). Genes: thiI (D6C13_15115, A0A419N6Y3)
  [ThiI sulfur-carrier protein]-S-sulfanyl-L-cysteine + a uridine in tRNA + 2 reduced [2Fe-2S]-[ferredoxin] + ATP + H(+) = [ThiI sulfur-carrier protein]-L-cysteine + a 4-thiouridine in tRNA + 2 oxidized [2Fe-2S]-[ferredoxin] + AMP + diphosphate [RHEA:24176]
  [ThiS sulfur-carrier protein]-C-terminal Gly-Gly-AMP + S-sulfanyl-L-cysteinyl-[cysteine desulfurase] + AH2 = [ThiS sulfur-carrier protein]-C-terminal-Gly-aminoethanethioate + L-cysteinyl-[cysteine desulfurase] + A + AMP + 2 H(+) [RHEA:43340]
Member: phosphomethylpyrimidine synthase (EC 4.1.99.17). Genes: thiC (D6C13_23725, A0A419N2B0)
  5-amino-1-(5-phospho-beta-D-ribosyl)imidazole + S-adenosyl-L-methionine = 4-amino-2-methyl-5-(phosphooxymethyl)pyrimidine + CO + 5'-deoxyadenosine + formate + L-methionine + 3 H(+) [RHEA:24840]
Member: thiazole synthase (EC 2.8.1.10). Genes: thiG (D6C13_23705, A0A419N2B3)
  [ThiS sulfur-carrier protein]-C-terminal-Gly-aminoethanethioate + 2-iminoacetate + 1-deoxy-D-xylulose 5-phosphate = [ThiS sulfur-carrier protein]-C-terminal Gly-Gly + 2-[(2R,5Z)-2-carboxy-4-methylthiazol-5(2H)-ylidene]ethyl phosphate + 2 H2O + H(+) [RHEA:26297]
Other members. Genes: thiD (D6C13_04875, A0A419NCF9)

Pathway: thiamine diphosphate biosynthesis (cofactor biosynthesis) in Rahnella woolbedingensis.
